Organism: Colius striatus. Proteins placed by automatic annotation (unreviewed entries).

Sub-pathway: CTP from UDP
Step 2 of 2: CTP synthase (glutamine hydrolyzing) (EC 6.3.4.2). Genes: N325_06810 (A0A091K2I9), N325_04233 (A0A091KQK9)
  UTP + L-glutamine + ATP + H2O = CTP + L-glutamate + ADP + phosphate + 2 H(+) [RHEA:26426]

Pathway: CTP biosynthesis via de novo pathway (pyrimidine metabolism) in Colius striatus.
